Organism: Solanum lycopersicum

Inferred computationally, by protein orthology, from the curated rice pathway; names of forms and residue numbers follow that pathway's proteins.

Steps in order:

(1) alpha,alpha-trehalose-phosphate synthase (UDP-forming)
Reaction: G6P + UDP-Glc => UDP + αα-T6P + H+
Takes place in: cytosol
Catalysed by: alpha,alpha-trehalose-phosphate synthase (UDP-forming), alpha,alpha-trehalose-phosphate synthase (UDP-forming) activity (EC 2.4.1.15)
Where:
  G6P = alpha-D-glucose 6-phosphate(2-)
  UDP-Glc = UDP-alpha-D-glucose(2-)
  αα-T6P = alpha,alpha-trehalose 6-phosphate
  alpha,alpha-trehalose-phosphate synthase (UDP-forming) = any of LOC101259279, LOC100134910, Homologues of trehalose-6-phosphate synthase (LOC_OS09G20990.1), TPS1
  Homologues of trehalose-6-phosphate synthase (LOC_OS09G20990.1) = any of LOC101262611, LOC101255690
Followed by: step 2

(2) Trehalose-phosphatase
Reaction: αα-T6P + H2O => alpha,alpha'-trehalose + Pi
Takes place in: cytosol
Catalysed by: Solyc03g083960.3, trehalose-phosphatase activity (EC 3.1.3.12)

Participating genes (6): LOC100134910, LOC101255690, LOC101259279, LOC101262611, Solyc03g083960.3, TPS1

Name of the pathway: Trehalose biosynthesis I
Plant Reactome R-SLY-1119516; GO: trehalose biosynthetic process (GO:0005992)

Part of: Carbohydrate metabolism